Coenzyme A biosynthesis in Acinetobacter pittii PHEA-2

Class: Cofactor biosynthesis. Proteins placed by automatic annotation (unreviewed entries).

Sub-pathway: CoA from (R)-pantothenate
Step 1 of 5: pantothenate kinase (EC 2.7.1.33). Genes: coaX (BDGL_000064, F0KEX0)
  (R)-pantothenate + ATP = (R)-4'-phosphopantothenate + ADP + H(+) [RHEA:16373]
Step 3 of 5: phosphopantothenoylcysteine decarboxylase (EC 4.1.1.36); phosphopantothenate--cysteine ligase (CTP) (EC 6.3.2.5). Genes: dfp (BDGL_002377, F0KNY8)
  N-[(R)-4-phosphopantothenoyl]-L-cysteine + H(+) = (R)-4'-phosphopantetheine + CO2 [RHEA:16793]
  (R)-4'-phosphopantothenate + L-cysteine + CTP = N-[(R)-4-phosphopantothenoyl]-L-cysteine + CMP + diphosphate + H(+) [RHEA:19397]
Step 4 of 5: pantetheine-phosphate adenylyltransferase (EC 2.7.7.3). Genes: coaD (BDGL_000112, F0KFH8)
  (R)-4'-phosphopantetheine + ATP + H(+) = 3'-dephospho-CoA + diphosphate [RHEA:19801]
Step 5 of 5: dephospho-CoA kinase (EC 2.7.1.24). Genes: coaE (BDGL_003236, F0KLA5)
  3'-dephospho-CoA + ATP = ADP + CoA + H(+) [RHEA:18245]
